Fatty acid degradation in Methanocaldococcus sp. (strain FS406-22)
Subsystem of Path2Models BMID000000140865, a genome-scale metabolic model of Methanocaldococcus sp. (strain FS406-22). It holds 2 reactions and 1 gene.
The model assigns no subsystems; reactions are grouped by the KEGG pathway of their KEGG reaction, so a group may be only a fragment of its pathway. Arrows are two-way because the pipeline did not curate directions.

1. butanoyl-CoA:acetyl-CoA C-butanoyltransferase (MNXR343_i), EC 2.3.1.155, 2.3.1.16, 2.3.1.9
   CoA + 3-oxohexanoyl-CoA ⇌ acetyl-CoA(4-) + butanoyl-CoA  (intracellular)
   Genes: MFS40622_RS03695 [MFS40622_0741]

2. Acetyl-CoA:acetyl-CoA C-acetyltransferase (MNXR341_i), EC 2.3.1.16, 2.3.1.9
   CoA + acetoacetyl-CoA(4-) ⇌ 2 acetyl-CoA(4-)  (intracellular)
   Genes: MFS40622_RS03695 [MFS40622_0741]